# Saxo2
Organism: Rattus norvegicus (translated from human by orthology)
Evidence: text mining, prediction, high-throughput screens or automatic expansion of pathway diagrams; not curated as such by hand
Identifier: A0A8I6GA21

Text-mined or predicted regulation:
- Foxa1 regulates transcription of Saxo2 [ENCODE-proximal, PAZAR, DoRothEA confidence D; PMID 21572391]
- Transcription factors without a cited paper, each regulates transcription of Saxo2: A6K7B1 [ENCODE-proximal]; A6KC47 [HOCOMOCO, PAZAR, DoRothEA confidence C]; Ets1, Runx1 [PAZAR, DoRothEA confidence D]